One subsystem of EMBL GEMs Thermoanaerobacter cellulolyticus NA10, a genome-scale metabolic model of Thermoanaerobacter cellulolyticus NA10: 51 reactions and 44 genes.
The model file names no subsystems; reactions are grouped by the subsystem or pathway that their identifiers have in BiGG, VMH, KEGG or MetaCyc, so a group may be only a fragment of its pathway.

1. Arabinose-5-phosphate isomerase, EC 5.3.1.13
   D-Ribulose 5-phosphate ⇌ D-Arabinose 5-phosphate  (cytosol)

2. Alcohol dehydrogenase (glycerol), EC 1.1.1.72
   D-Glyceraldehyde + H+ + NADH ⇌ Glycerol + NAD+  (cytosol)
   Genes: WP_045165449.1 and WP_045165744.1

3. Allantoate amidohydrolase, EC 3.5.3.9
   Allantoate + 2 H+ + 2 H2O → CO2 + 2 Ammonium + (-)-Ureidoglycolate  (cytosol)

4. N-acetyl-D-mannosamine kinase, EC 2.7.1.60
   N-Acetyl-D-mannosamine + ATP → N-Acetyl-D-mannosamine 6-phosphate + ADP + H+  (cytosol)
   Genes: WP_045165355.1

5. N-acetylmannosamine 6-phosphate epimerase, EC 5.1.3.9
   N-Acetyl-D-mannosamine 6-phosphate ⇌ N-Acetyl-D-glucosamine 6-phosphate  (cytosol)

6. N-acetylglucosamine-6-phosphate deacetylase, EC 3.5.1.25
   N-Acetyl-D-glucosamine 6-phosphate + H2O → Acetate + D-Glucosamine 6-phosphate  (cytosol)
   Genes: WP_045166077.1

7. L-fucose isomerase, EC 5.3.1.3
   D Arabinose ⇌ D-Ribulose  (cytosol)
   Genes: WP_045164855.1

8. L-arabinose isomerase, EC 5.3.1.4
   L-Arabinose ⇌ L-Ribulose  (cytosol)

9. L-ribulokinase (L-ribulose), EC 2.7.1.16
   ATP + L-Ribulose → ADP + H+ + L-Ribulose 5-phosphate  (cytosol)

10. L-ribulose-phosphate 4-epimerase, EC 5.1.3.4
   L-Ribulose 5-phosphate ⇌ D-Xylulose 5-phosphate  (cytosol)
   Genes: WP_045165932.1

11. 3,5-cyclic-nucleotide phosphodiesterase
   H2O + Cyclic diguanosine monophosphate → H+ + 5-Phosphoguanylyl(3->5)guanosine  (cytosol)
   Genes: WP_045165020.1 or WP_045165082.1 or WP_045165234.1 or WP_045165412.1 or WP_045166012.1 or WP_045166425.1

12. 2-dehydro-3-deoxygluconokinase, EC 2.7.1.45
   2-Dehydro-3-deoxy-D-gluconate + ATP → 2-Dehydro-3-deoxy-D-gluconate 6-phosphate + ADP + H+  (cytosol)
   Genes: WP_045166205.1

13. 2,4-dihydroxyhept-2-ene-1,7-dioic acid aldolase, EC 4.1.2.52
   2,4-Dihydroxyhept-2-enedioate → Pyruvate + Succinic semialdehyde  (cytosol)

14. Beta-fructofuranosidase, EC 3.2.1.26
   H2O + Sucrose 6-phosphate → D-Fructose + D-Glucose 6-phosphate  (cytosol)
   Genes: WP_083943580.1

15. Hexokinase (D-fructose:ATP), EC 2.7.1.4
   ATP + D-Fructose → ADP + D-Fructose 6-phosphate + H+  (cytosol)
   Genes: WP_045165250.1

16. Phosphoglucomutase, EC 5.4.2.5
   D-Glucose 1-phosphate ⇌ D-Glucose 6-phosphate  (cytosol)
   Genes: WP_045164774.1 or WP_045165021.1 or WP_045165684.1

17. Fructose-1-phosphate kinase, EC 2.7.1.56
   ATP + D-Fructose 1-phosphate → ADP + D-Fructose 1,6-bisphosphate + H+  (cytosol)
   Genes: WP_045164515.1

18. A-galactosidase (melibiose), EC 3.2.1.22
   H2O + Melibiose → D-Galactose + D-Glucose  (cytosol)
   Genes: WP_045165210.1 or WP_045166242.1

19. Galactokinase, EC 2.7.1.6
   ATP + D-Galactose ⇌ ADP + Alpha-D-Galactose 1-phosphate + H+  (cytosol)
   Genes: WP_045165754.1

20. Galactitol-1-phosphate dehydrogenase, EC 1.1.1.251, 1.1.1.
   Galactitol 1-phosphate + NAD+ ⇌ H+ + NADH + D-Tagatose 6-phosphate  (cytosol)

21. Phosphofructokinase, EC 2.7.1.56
   ATP + D-Tagatose 6-phosphate → ADP + H+ + D-Tagatose 1,6-biphosphate  (cytosol)
   Genes: WP_045164515.1 or WP_045164666.1 or WP_045165075.1

22. Tagatose-bisphosphate aldolase, EC 4.1.2.40
   D-Tagatose 1,6-biphosphate ⇌ Dihydroxyacetone phosphate + Glyceraldehyde 3-phosphate  (cytosol)

23. Alkaline phosphatase, EC 3.1.3.2
   Dihydroxyacetone phosphate + H2O → Dihydroxyacetone + Phosphate  (cytosol)
   Genes: WP_045166033.1

24. Hydroxypyruvate reductase (NADH), EC 1.1.1.81
   H+ + Hydroxypyruvate + NADH → (R)-Glycerate + NAD+  (cytosol)
   Genes: WP_045165253.1

25. Ketoinositol reductase
   Myo-Inositol + NADP+ ⇌ H+ + NADPH + 2-Inosose  (cytosol)
   Genes: WP_045165462.1

26. B-galactosidase, EC 3.2.1.23
   H2O + Lactose → D-Galactose + D-Glucose  (cytosol)
   Genes: WP_045165148.1

27. Maltodextrin glucosidase (maltoheptaose), EC 3.2.1.20
   H2O + Maltoheptaose → D-Glucose + Maltohexaose  (cytosol)
   Genes: WP_045164503.1 or WP_045165210.1

28. Maltodextrin glucosidase (maltohexaose), EC 3.2.1.20
   H2O + Maltohexaose → D-Glucose + Maltopentaose  (cytosol)
   Genes: WP_045164503.1 or WP_045165210.1

29. Maltodextrin glucosidase (maltopentaose), EC 3.2.1.74
   H2O + Maltopentaose → D-Glucose + Maltotetraose  (cytosol)
   Genes: WP_045164503.1 or WP_045165210.1

30. Maltodextrin glucosidase (maltotetraose)
   H2O + Maltotetraose → D-Glucose + Maltotriose  (cytosol)
   Genes: WP_045164503.1 or WP_045165210.1 or WP_045165933.1

31. Maltodextrin glucosidase (maltotriose), EC 3.2.1.20
   H2O + Maltotriose → D-Glucose + Maltose  (cytosol)
   Genes: WP_045164503.1 or WP_045165210.1 or WP_045165933.1

32. Maltodextrin phosphorylase (maltopentaose), EC 2.4.1.1
   Maltopentaose + Phosphate ⇌ D-Glucose 1-phosphate + Maltotetraose  (cytosol)

33. Maltodextrin phosphorylase (maltohexaose), EC 2.4.1.1
   Maltohexaose + Phosphate ⇌ D-Glucose 1-phosphate + Maltopentaose  (cytosol)

34. Maltodextrin phosphorylase (maltoheptaose), EC 2.4.1.1
   Maltoheptaose + Phosphate ⇌ D-Glucose 1-phosphate + Maltohexaose  (cytosol)

35. Methylmalonyl-CoA decarboxylase, EC 4.1.1.9
   H+ + (S)-Methylmalonyl-CoA → CO2 + Propanoyl-CoA  (cytosol)

36. Pyruvate synthase
   2-Oxobutanoate + CoA + Ferredoxin (oxidized form 4:2) ⇌ CO2 + H+ + Propanoyl-CoA + Ferredoxin (reduced form 4:2)  (cytosol)
   Genes: WP_045165787.1 and WP_045165788.1 and WP_045165789.1 and WP_045165898.1

37. 4-methyl-2-oxopentaoate dehydrogenase (ferredoxin)
   4-Methyl-2-oxopentanoate + CoA + Ferredoxin (oxidized form 4:2) ⇌ CO2 + H+ + Isovaleryl-CoA + Ferredoxin (reduced form 4:2)  (cytosol)
   Genes: WP_045165787.1 and WP_045165788.1 and WP_045165789.1 and WP_045165898.1

38. 3-methyl-2-oxobutanoate dehydrogenase (ferredoxin)
   3-Methyl-2-oxobutanoate + CoA + Ferredoxin (oxidized form 4:2) ⇌ CO2 + H+ + Isobutyryl-CoA + Ferredoxin (reduced form 4:2)  (cytosol)
   Genes: WP_045165787.1 and WP_045165788.1 and WP_045165789.1 and WP_045165898.1

39. 3-methyl-2-oxopentanoate dehydrogenase (ferredoxin)
   (S)-3-Methyl-2-oxopentanoate + CoA + Ferredoxin (oxidized form 4:2) ⇌ CO2 + H+ + 2-Methylbutanoyl-CoA + Ferredoxin (reduced form 4:2)  (cytosol)
   Genes: WP_045165787.1 and WP_045165788.1 and WP_045165789.1 and WP_045165898.1

40. Phosphate acetyltransferase, EC 2.3.1.8
   Phosphate + Propanoyl-CoA → CoA + Propanoyl phosphate  (cytosol)
   Genes: WP_083943498.1

41. Propionate kinase, EC 2.7.2.15
   ADP + Propanoyl phosphate ⇌ ATP + Propionate (n-C3:0)  (cytosol)
   Genes: WP_045164848.1

42. Phenylacetate-CoA ligase, EC 6.2.1.30
   ATP + CoA + Phenylacetic acid → AMP + Phenylacetyl-CoA + Diphosphate  (cytosol)
   Genes: WP_045165189.1

43. Phosphomannomutase, EC 5.4.2.8
   D-Mannose 1-phosphate ⇌ D-Mannose 6-phosphate  (cytosol)
   Genes: WP_045165021.1 or WP_045165684.1 or WP_045165964.1

44. Phosphopentomutase, EC 5.4.2, 5.4.2.2, 5.4.2.7
   Alpha-D-Ribose 1-phosphate ⇌ Alpha-D-Ribose 5-phosphate  (cytosol)
   Genes: WP_045165021.1 or WP_045165039.1 or WP_045165479.1 or WP_045165684.1

45. Phosphopentomutase 2 (deoxyribose), EC 5.4.2.7
   2-Deoxy-D-ribose 1-phosphate ⇌ 2-Deoxy-D-ribose 5-phosphate  (cytosol)
   Genes: WP_045165039.1

46. Deoxyribose-phosphate aldolase, EC 4.1.2.4
   2-Deoxy-D-ribose 5-phosphate → Acetaldehyde + Glyceraldehyde 3-phosphate  (cytosol)
   Genes: WP_045165040.1

47. Sucrose hydrolyzing enzyme, EC 3.2.1.48
   H2O + Sucrose → D-Fructose + D-Glucose  (cytosol)
   Genes: WP_045164503.1 or WP_083943580.1

48. Trehalose-6-phosphate hydrolase, EC 3.2.1.93
   H2O + Alpha,alpha'-Trehalose 6-phosphate → D-Glucose 6-phosphate + D-Glucose  (cytosol)
   Genes: WP_045164503.1

49. UDPglucose 4-epimerase, EC 5.1.3.2
   UDPglucose ⇌ UDPgalactose  (cytosol)
   Genes: WP_045165755.1 or WP_045165822.1

50. Xylose isomerase, EC 5.3.1.5
   D-Xylose ⇌ D-Xylulose  (cytosol)

51. Xylulokinase, EC 2.7.1.17
   ATP + D-Xylulose → ADP + H+ + D-Xylulose 5-phosphate  (cytosol)
   Genes: WP_045166321.1

Genes: WP_045166077.1, WP_045165449.1, WP_045165744.1, WP_045166033.1, WP_045165355.1, WP_045164855.1, WP_045165020.1, WP_045165082.1, WP_045165234.1, WP_045165412.1, WP_045166012.1, WP_045166425.1, WP_045166205.1, WP_045165040.1, WP_083943580.1, WP_045164515.1, WP_045165754.1, WP_045165210.1, WP_045166242.1, WP_045165250.1, WP_045165253.1, WP_045165462.1, WP_045165148.1, WP_045164503.1, WP_045165933.1, WP_045165189.1, WP_045164666.1, WP_045165075.1, WP_045164774.1, WP_045165021.1, WP_045165684.1, WP_045165964.1, WP_045165787.1, WP_045165788.1, WP_045165789.1, WP_045165898.1, WP_045164848.1, WP_045165039.1, WP_045165479.1, WP_083943498.1, WP_045165932.1, WP_045165755.1, WP_045165822.1, WP_045166321.1

Subsystem: Alternate Carbon Metabolism